# Protein homeostasis > ubiquitin-proteasome system > ubiquitin-fold protein deconjugation > ubiquitin deconjugation > UBP deubiquitinase activities > deubiquitinase (UBP24)

Organism: Oryza sativa Japonica Group
Source: MapMan bin assignment (MapMan store resource 541)

Genes assigned to this bin (1):
- LOC4344181 (ubiquitin carboxyl-terminal hydrolase 24)

Identifier: 19.2.3.1.1.9
Parent bin: Protein homeostasis > ubiquitin-proteasome system > ubiquitin-fold protein deconjugation > ubiquitin deconjugation > UBP deubiquitinase activities
